Aminoacyl-tRNA biosynthesis - Bidens hawaiensis
KEGG pathway bhw00970
Organism: Bidens hawaiensis (Eukaryotes > Plants > Eudicots > Daisy family)
The steps and any description are KEGG's general ones. This genome's genes are matched to them by orthology.
Only part of this genome's gene assignments is listed here.
Class: Genetic Information Processing > Translation

Reactions
  L-Asparaginyl-tRNA(Asn) => L-Aspartyl-tRNA(Asn). L-Asparaginyl-tRNA(Asn) + L-Glutamate + Orthophosphate + ADP <=> L-Aspartyl-tRNA(Asn) + L-Glutamine + ATP + H2O (R04212, EC 6.3.5.6). Catalysed by aspartyl-tRNA(Asn)/glutamyl-tRNA(Gln) amidotransferase subunit C: 143592068.
  Glutaminyl-tRNA => L-Glutamyl-tRNA(Gln). Glutaminyl-tRNA + L-Glutamate + Orthophosphate + ADP <=> L-Glutamyl-tRNA(Gln) + L-Glutamine + ATP + H2O (R03905, EC 6.3.5.7). Catalysed by aspartyl-tRNA(Asn)/glutamyl-tRNA(Gln) amidotransferase subunit C: 143592068.
  Glycine => Glycyl-tRNA(Gly). ATP + Glycine + tRNA(Gly) <=> AMP + Diphosphate + Glycyl-tRNA(Gly) (R03654, EC 6.1.1.14). Catalysed by glycyl-tRNA synthetase: 143610310, 143611861.
  L-Isoleucine => L-Isoleucyl-tRNA(Ile). ATP + L-Isoleucine + tRNA(Ile) <=> AMP + Diphosphate + L-Isoleucyl-tRNA(Ile) (R03656, EC 6.1.1.5). Catalysed by isoleucyl-tRNA synthetase: 143544496.
  L-Lysine => L-Lysyl-tRNA. ATP + L-Lysine + tRNA(Lys) <=> AMP + Diphosphate + L-Lysyl-tRNA (R03658, EC 6.1.1.6). Catalysed by lysyl-tRNA synthetase, class II: 143622617.
  L-Phenylalanine => L-Phenylalanyl-tRNA(Phe). ATP + L-Phenylalanine + tRNA(Phe) <=> AMP + Diphosphate + L-Phenylalanyl-tRNA(Phe) (R03660, EC 6.1.1.20). Catalysed by phenylalanyl-tRNA synthetase alpha chain: 143543848, 143626928.
  L-Proline => L-Prolyl-tRNA(Pro). ATP + L-Proline + tRNA(Pro) <=> AMP + Diphosphate + L-Prolyl-tRNA(Pro) (R03661, EC 6.1.1.15). Catalysed by prolyl-tRNA synthetase: 143560542.
  L-Threonine => L-Threonyl-tRNA(Thr). ATP + L-Threonine + tRNA(Thr) <=> AMP + Diphosphate + L-Threonyl-tRNA(Thr) (R03663, EC 6.1.1.3). Catalysed by threonyl-tRNA synthetase: 143579287.
  L-Valine => L-Valyl-tRNA(Val). ATP + L-Valine + tRNA(Val) <=> AMP + Diphosphate + L-Valyl-tRNA(Val) (R03665, EC 6.1.1.9). Catalysed by valyl-tRNA synthetase: 143577451.
